N-Glycan biosynthesis in Sphingomonas sp. MM-1
Subsystem of Path2Models BMID000000142164, a genome-scale metabolic model of Sphingomonas sp. MM-1. It holds 1 reaction and 1 gene.
The model assigns no subsystems; reactions are grouped by the KEGG pathway of their KEGG reaction, so a group may be only a fragment of its pathway. Arrows are two-way because the pipeline did not curate directions.

reaction | equation | compartment | EC | gene rule | PMID
MNXR59218_i: GDPmannose:dolichyl-phosphate O-beta-D-mannosyltransferase | H(+) + GDP-alpha-D-mannose + Dolichyl phosphate <=> Dolichyl phosphate D-mannose + GDP(2-) | intracellular | 2.4.1.83 | G432_09830 | -